Target: Rfwd3
Organism: Mus musculus (translated from human by orthology)
Evidence: text mining, prediction, high-throughput screens or automatic expansion of pathway diagrams; not curated as such by hand
Identifier: Q8CIK8
Protein name: E3 ubiquitin-protein ligase RFWD3

Text-mined or predicted regulation:
Fos (Protein c-Fos) regulates transcription of Rfwd3 [ENCODE-proximal, PAZAR, DoRothEA confidence D; PMID 20139302]
Transcription factors without a cited paper, each regulates transcription of Rfwd3: Cebpa [HOCOMOCO, PAZAR, DoRothEA confidence C]; Ctcf [ARACNe-GTEx, PAZAR, DoRothEA confidence D]; E2f4 [PAZAR, ReMap, DoRothEA confidence B]; Egr1, Ets1, Stat1, Tfap2c [PAZAR, DoRothEA confidence D]; Glyr1, Irf3, Smad5 [ReMap, DoRothEA confidence D]; Nfya, Sp1 [ENCODE-proximal]; Sp2 [ARACNe-GTEx, ReMap, DoRothEA confidence C]